Fatty acid biosynthesis in Rhizobium terricola

Class: Lipid metabolism. Proteins placed by automatic annotation (unreviewed entries).

Member: enoyl-[acyl-carrier-protein] reductase (NADH) (EC 1.3.1.9). Genes: fabI (HHL25_10365, A0A7Y0AW83), fabI (HHL25_14620, A0A7Y0AXU6)
  a 2,3-saturated acyl-[ACP] + NAD(+) = a (2E)-enoyl-[ACP] + NADH + H(+) [RHEA:10240]
Member: beta-ketoacyl-[acyl-carrier-protein] synthase III (EC 2.3.1.180). Genes: fabH (HHL25_08105, A0A7Y0AV46)
  malonyl-[ACP] + acetyl-CoA + H(+) = 3-oxobutanoyl-[ACP] + CO2 + CoA [RHEA:12080]
Member: 3-hydroxyacyl-[acyl-carrier-protein] dehydratase (EC 4.2.1.59); trans-2-decenoyl-[acyl-carrier-protein] isomerase (EC 5.3.3.14). Genes: fabA (HHL25_14630, A0A7Y0AXL5)
  a (3R)-hydroxyacyl-[ACP] = a (2E)-enoyl-[ACP] + H2O [RHEA:13097]
  (3R)-hydroxydecanoyl-[ACP] = (2E)-decenoyl-[ACP] + H2O [RHEA:41860]
  (2E)-decenoyl-[ACP] = (3Z)-decenoyl-[ACP] [RHEA:23568]
Member: 3-oxoacyl-[acyl-carrier-protein] reductase (EC 1.1.1.100). Genes: fabG (HHL25_08735, A0A7Y0FV90)
  a (3R)-hydroxyacyl-[ACP] + NADP(+) = a 3-oxoacyl-[ACP] + NADPH + H(+) [RHEA:17397]
Member: beta-ketoacyl-[acyl-carrier-protein] synthase I (EC 2.3.1.41); beta-ketoacyl-[acyl-carrier-protein] synthase II (EC 2.3.1.179). Genes: fabF (HHL25_08725, A0A7Y0AVC8)
  a fatty acyl-[ACP] + malonyl-[ACP] + H(+) = a 3-oxoacyl-[ACP] + holo-[ACP] + CO2 [RHEA:22836]
  (9Z)-hexadecenoyl-[ACP] + malonyl-[ACP] + H(+) = 3-oxo-(11Z)-octadecenoyl-[ACP] + holo-[ACP] + CO2 [RHEA:55040]
Other members. Genes: HHL25_07515 (A0A7Y0AUY7), acpP (HHL25_08730, A0A7Y0FV93), accB (HHL25_12920, A0A7Y0FW25), HHL25_21515 (A0A7Y0FXL8)
